A pathway in Bos taurus.

How the pathway is wired (the order is not curated; it follows the arrows of the diagram):
1. Antigen -> Antigen
2. Peptidoglycans -> TLR2
3. TLR2 -> NFKB1
4. NFKB1 drives transcription or translation of TNF
5. TNF -> Inflammation (dashed line)
6. Lipopolysaccarides => TLR4
7. TLR4 -> NFKB1
8. Flagellin => TLR5
9. TLR5 -> NFKB1
10. Peptidoglycan stimulates TLR2 (PMID 17332878)
11. TLR2 stimulates NFKB1 (PMID 17332878)
12. NFKB1 stimulates DNA
13. MDP -> NOD2 (PMID 31886308)
14. NOD2 -| NFKB1 (PMID 17332878, 31886308)
15. cell stimulates IFNG
16. cell stimulates IL12A
17. cell stimulates IL18
18. cell stimulates (TGFB1, IL6)
19. cell stimulates [T-cell receptor signaling]
20. cell stimulates TGFB1
21. cell stimulates IL4
22. IFNG => IFNGR1
23. IFNGR1 stimulates STAT1
24. STAT1 stimulates DNA
25. DNA stimulates TBX21
26. TBX21 -| (IL5, IL4) (dashed line)
27. TBX21 => IL12RB2 (dashed line)
28. IL12A => (IL12RB2, IL12RB1) (PMID 33859636)
29. (IL12RB2, IL12RB1) stimulates STAT4
30. (IL12RB2, IL12RB1) stimulates DNA (dashed line)
31. STAT4 stimulates IL2 (dashed line)
32. IL2 stimulates Inhibition of activated Th2 cell (dashed line)
33. DNA stimulates IL18RAP
34. IL18RAP stimulates JUN (dashed line)
35. IL18RAP stimulates NFKB1 (dashed line)
36. JUN stimulates DNA
37. DNA stimulates IFNG
38. IFNG stimulates Tissue injury (dashed line)
39. IFNG stimulates (NOD2, TLR2)
40. (NOD2, TLR2) stimulates (TNF, IL6, IL1A)
41. (TNF, IL6, IL1A) stimulates Crohn's disease (dashed line)
42. IL18 => IL18RAP
43. (TGFB1, IL6) stimulates (STAT3, SMAD2) (promoted by IL21; dashed line)
44. (STAT3, SMAD2) stimulates DNA
45. DNA stimulates IL21 (PMID 33859636)
46. IL21 stimulates IL21R
47. IL21R stimulates STAT3
48. STAT3 stimulates DNA
49. DNA stimulates (IL23R, IL12RB1) (dashed line)
50. (IL23R, IL12RB1) stimulates STAT3 (PMID 33859636)
51. DNA stimulates (RORA, RORC)
52. (RORA, RORC) stimulates DNA
53. DNA stimulates (IL17F, IL22) (PMID 33859636, 18653729)
54. TGFB1 stimulates FOXP3 [vesicle] (dashed line)
55. IL4 => (IL2RG, IL4R)
56. (IL2RG, IL4R) stimulates STAT6
57. STAT6 stimulates DNA
58. DNA stimulates GATA3
59. GATA3 stimulates DNA
60. GATA3 -| IFNG (dashed line)
61. DNA stimulates IL4 (dashed line)
62. DNA stimulates IL5
63. DNA stimulates IL13
64. IL13 stimulates Inhibition of activated Th1 cell (dashed line)
65. DNA stimulates IL10
66. cell stimulates IL18RAP (dashed line)
67. cell -> cell (dashed line)
68. cell stimulates FOXP3 [vesicle]
69. cell -> Crohn's disease (dashed line)
70. BOLA-DMA stimulates TCR
71. BOLA-DMA -> IL23A (PMID 33859636)
72. IL23A -> (IL23R, IL12RB1) (PMID 33859636)
73. FOXP3 -| (RORA, RORC)
74. vesicle stimulates IL13
75. IL13 stimulates Ulcerative colitis (dashed line)
76. vesicle stimulates (TGFB1, IL10)
77. (TGFB1, IL10) stimulates Inhibition of IBD (dashed line)
78. (NFATC1, MAF) stimulates DNA
79. DNA stimulates IL4
80. ? stimulates Ulcerative colitis (dashed line)

Members (43): NFKB1, IL18RAP, STAT1, IL5, IFNG, TNF, TBX21, STAT6, IL17F, IL23A, STAT3, IL2RG, IL12A, IL4, IL10, GATA3, TGFB1, FOXP3, IFNGR1, NOD2, IL6, BOLA-DMA, RORA, TLR2, IL12RB2, TLR5, IL13, IL23R, STAT4, IL18, NFATC1, IL12RB1, TLR4, JUN, IL2, IL21, IL21R, IL1A, SMAD2, IL4R, MAF, RORC, IL22

Compounds: Peptidoglycan, MDP

This is the pathway: Inflammatory bowel disease signaling
Bos taurus pathway, WikiPathways WP5198
This pathway was inferred from Homo sapiens pathway WP5198.gpml (WP5198_r142097) with a 100.0% conversion rate.
Classified as: signaling pathway involving second messengers; lymphocyte; T-helper 17 cell; altered cytokine mediated signaling pathway; colon macrophage; inflammatory bowel disease; colitis; immune system disease; interleukin-12 family mediated signaling pathway; colonic disease; ulcerative colitis; macrophage; disease pathway; T-helper 2 cell; Toll-like receptor signaling pathway; Crohn's disease; naive thymus-derived CD4-positive, alpha-beta T cell; T-helper 1 cell; interleukin-2 signaling pathway; professional antigen presenting cell

Pathway representing the inflammatory bowel disease showing steps leading to Crohn's disease and ulcerative colitis.

Linked pathways: T-cell receptor signaling; Nod-like receptor signaling; JAK/STAT signaling; Toll-like receptor signaling; Cytokine-cytokine receptor interaction
Diagram labels: INFLAMMATORY BOWEL DISEASE; Luminal bacteria (e.g. Enscherichia coli, Mycobacterium avium paratuberculosis); Intestinal wall; Th1 lymphocyte; Bacterial invasion; Increase frequency of Th17 cells; Antigen processing and presentation; Th17 lymphocyte; APC; Macrophage; TH0 cell; Th17 cell differentiation; NKT cell; Th2 lymphocyte; Treg cell
References:
- Kobayashi T et al. (2008) IL23 differentially regulates the Th1/Th17 balance in ulcerative colitis and Crohn's disease. Gut. PMID 18653729
- Guan Q (2019) A Comprehensive Review and Update on the Pathogenesis of Inflammatory Bowel Disease. J Immunol Res. PMID 31886308
- Schmitt H et al. (2021) Role of the IL23/IL17 Pathway in Crohn's Disease. Front Immunol. PMID 33859636
- Strober W et al. (2007) The fundamental basis of inflammatory bowel disease. J Clin Invest. PMID 17332878